Organism: Microbacter sp. GSS18, genome GCA_029319145.1 (Bacteroidota); 5 of 8 orthologous groups of one pathway present.

- PlsC, 1-acyl-sn-glycerol-3-phosphate acyltransferase (COG0204; EC 2.3.1.51): P0L94_03735 (WES65188.1, 256 aa), P0L94_03765 (WES65194.1, 197 aa), P0L94_06260 (WES65671.1, 230 aa), P0L94_07640 (WES65937.1, 263 aa), P0L94_14000 (WES63572.1, 236 aa)
  a 1-acyl-sn-glycero-3-phosphate + an acyl-CoA = a 1,2-diacyl-sn-glycero-3-phosphate + CoA
- CdsA, CDP-diglyceride synthetase (COG0575; EC 2.7.7.41): P0L94_03980 (WES65235.1, 346 aa)
  a 1,2-diacyl-sn-glycero-3-phosphate + CTP + H(+) = a CDP-1,2-diacyl-sn-glycerol + diphosphate
- Cls, Phosphatidylserine/phosphatidylglycerophosphate/cardiolipin synthase (COG1502; EC 2.7.8.8): P0L94_00840 (WES64630.1, 234 aa), P0L94_15565 (WES63873.1, 492 aa), P0L94_16370 (WES64031.1, 490 aa)
  a CDP-1,2-diacyl-sn-glycerol + L-serine = a 1,2-diacyl-sn-glycero-3-phospho-L-serine + CMP + H(+)
- PgsA, Phosphatidylglycerophosphate synthase (COG0558; EC 2.7.8.5): P0L94_07030 (WES65818.1, 190 aa)
  a CDP-1,2-diacyl-sn-glycerol + sn-glycerol 3-phosphate = a 1,2-diacyl-sn-glycero-3-phospho-(1'-sn-glycero-3'-phosphate) + CMP + H(+)
- PgpB, Membrane-associated phospholipid phosphatase (COG0671; EC 3.1.3.27): P0L94_07195 (WES65850.1, 227 aa), P0L94_16520 (WES64060.1, 238 aa)
  a 1,2-diacyl-sn-glycero-3-phospho-(1'-sn-glycero-3'-phosphate) + H2O = a 1,2-diacyl-sn-glycero-3-phospho-(1'-sn-glycerol) + phosphate
Not found in this genome: PlsB (COG2937), Psd (COG0688), PgpA (COG1267)

Pathway or system: Phospholipid biosynthesis.
